# Carbon fixation in photosynthetic organisms - Staphylococcus caprae
KEGG pathway scar00710
Organism: Staphylococcus caprae (Prokaryotes > Bacteria > Bacilli > Staphylococcus)
Genes are placed on KEGG's reference pathway by orthology. The organism may not use every step.
Class: Metabolism > Energy metabolism

Reductive pentose phosphate cycle (Calvin cycle) (module M00165, partly present)
1. CO2 + D-Ribulose 1,5-bisphosphate => 3-Phospho-D-glycerate. Reaction R00024. No gene is listed for this step.
2. 3-Phospho-D-glycerate => 3-Phospho-D-glyceroyl phosphate. ATP + 3-Phospho-D-glycerate <=> ADP + 3-Phospho-D-glyceroyl phosphate (R01512, EC 2.7.2.3). Catalysed by phosphoglycerate kinase: pgk (DWB96_10340).
3. 3-Phospho-D-glyceroyl phosphate => D-Glyceraldehyde 3-phosphate. D-Glyceraldehyde 3-phosphate + Orthophosphate + NAD+ <=> 3-Phospho-D-glyceroyl phosphate + NADH + H+ (R01061, EC 1.2.1.12, 1.2.1.59). Catalysed by glyceraldehyde 3-phosphate dehydrogenase (phosphorylating): gap (DWB96_10345); glyceraldehyde-3-phosphate dehydrogenase (NAD(P)+) (phosphorylating): gap (DWB96_05950). Alternatively: D-Glyceraldehyde 3-phosphate + Orthophosphate + NADP+ <=> 3-Phospho-D-glyceroyl phosphate + NADPH + H+ (R01063, EC 1.2.1.59). Catalysed by glyceraldehyde-3-phosphate dehydrogenase (NAD(P)+) (phosphorylating): gap.
4. D-Glyceraldehyde 3-phosphate <=> Glycerone phosphate (R01015, EC 5.3.1.1). Catalysed by triosephosphate isomerase (TIM): DWB96_10335.
5. D-Glyceraldehyde 3-phosphate + Glycerone phosphate => D-Fructose 1,6-bisphosphate. D-Fructose 1,6-bisphosphate <=> Glycerone phosphate + D-Glyceraldehyde 3-phosphate (R01068, EC 4.1.2.13). Catalysed by fructose-bisphosphate aldolase, class I: DWB96_01695; fructose-bisphosphate aldolase, class II: DWB96_04050.
6. D-Fructose 1,6-bisphosphate => D-Fructose 6-phosphate. D-Fructose 1,6-bisphosphate + H2O <=> D-Fructose 6-phosphate + Orthophosphate (R00762, EC 3.1.3.11). Catalysed by fructose-1,6-bisphosphatase III: DWB96_02270.
7. D-Fructose 6-phosphate + D-Glyceraldehyde 3-phosphate <=> D-Erythrose 4-phosphate + D-Xylulose 5-phosphate (R01067, EC 2.2.1.1). Catalysed by transketolase: tkt (DWB96_07660).
8. D-Erythrose 4-phosphate + Glycerone phosphate => Sedoheptulose 1,7-bisphosphate. Sedoheptulose 1,7-bisphosphate <=> Glycerone phosphate + D-Erythrose 4-phosphate (R01829, EC 4.1.2.13). Catalysed by fructose-bisphosphate aldolase, class I: DWB96_01695; fructose-bisphosphate aldolase, class II: DWB96_04050.
9. From the product of step 7: D-Erythrose 4-phosphate + D-Fructose 6-phosphate => Sedoheptulose 7-phosphate + D-Glyceraldehyde 3-phosphate. Sedoheptulose 7-phosphate + D-Glyceraldehyde 3-phosphate <=> D-Erythrose 4-phosphate + D-Fructose 6-phosphate (R08575, EC 2.2.1.2). Catalysed by transaldolase: DWB96_05515.
10. From the product of step 8: Sedoheptulose 1,7-bisphosphate => Sedoheptulose 7-phosphate. Reaction R01845. No gene is listed for this step.
11. Sedoheptulose 7-phosphate + D-Glyceraldehyde 3-phosphate <=> D-Ribose 5-phosphate + D-Xylulose 5-phosphate (R01641, EC 2.2.1.1). Catalysed by transketolase: tkt.
12. D-Ribose 5-phosphate <=> D-Ribulose 5-phosphate (R01056, EC 5.3.1.6). Catalysed by ribose 5-phosphate isomerase A: DWB96_03055.
13. From the product of step 11: D-Xylulose 5-phosphate => D-Ribulose 5-phosphate. D-Ribulose 5-phosphate <=> D-Xylulose 5-phosphate (R01529, EC 5.1.3.1). Catalysed by ribulose-phosphate 3-epimerase: DWB96_08285.
14. D-Ribulose 5-phosphate => D-Ribulose 1,5-bisphosphate. Reaction R01523. No gene is listed for this step.

Further reactions
* Oxaloacetate => (S)-Malate. (S)-Malate + NAD+ <=> Oxaloacetate + NADH + H+ (R00342, EC 1.1.1.37). Catalysed by malate dehydrogenase: mdh (DWB96_10790).
* Pyruvate => Phosphoenolpyruvate. ATP + Pyruvate + Orthophosphate <=> AMP + Phosphoenolpyruvate + Diphosphate (R00206, EC 2.7.9.1). Catalysed by pyruvate, orthophosphate dikinase: DWB96_01655.
* Oxaloacetate => Phosphoenolpyruvate. ATP + Oxaloacetate <=> ADP + Phosphoenolpyruvate + CO2 (R00341, EC 4.1.1.49). Catalysed by phosphoenolpyruvate carboxykinase (ATP): pckA (DWB96_05480).
